7,8-dihydroneopterin triphosphate biosynthesis in Planktothrix serta PCC 8927

Class: Cofactor biosynthesis. Proteins placed by automatic annotation (unreviewed entries).

Sub-pathway: 7,8-dihydroneopterin triphosphate from GTP
Step 1 of 1: GTP cyclohydrolase I (EC 3.5.4.16). Genes: folE (PL8927_50143, A0A7Z9BMM1)
  GTP + H2O = 7,8-dihydroneopterin 3'-triphosphate + formate + H(+) [RHEA:17473]
